One subsystem of AGORA2 Enterococcus faecalis ERR2221223, a genome-scale metabolic model of Enterococcus faecalis ERR2221223, version 2.01: 7 reactions and 2 genes.

1. Ferrochelatase, Cytosol
   Fe2+ + Protoporphyrin → 2 H+ + Protoheme  (cytosol)
   Genes: ERR2221223.contigs.RAST.CDS.1712

2. glutamate-1-semialdehyde aminotransferase, EC 5.4.3.8
   L-Glutamate 1-semialdehyde ⇌ 5-Amino-4-oxopentanoate  (cytosol)

3. Porphobilinogen Synthase, EC 4.2.1.24
   2 5-Amino-4-oxopentanoate → 2 H2O + H+ + Porphobilinogen  (cytosol)

4. Hydroxymethylbilane Synthase, EC 2.5.1.61, 4.3.1.8
   H2O + 4 Porphobilinogen → Hydroxymethylbilane + 4 Ammonium  (cytosol)

5. Uroporphyrinogen-Iii Synthase, EC 4.2.1.75
   Hydroxymethylbilane → H2O + Uroporphyrinogen III  (cytosol)

6. Uroporphyrinogen Decarboxylase (Uroporphyrinogen Iii), EC 4.1.1.37
   4 H+ + Uroporphyrinogen III → 4 CO2 + Coproporphyrinogen III  (cytosol)

7. Coproporphyrinogen Oxidase (O2 Required), EC 1.3.3.3
   Coproporphyrinogen III + 2 H+ + O2 → 2 CO2 + 2 H2O + Protoporphyrinogen IX  (cytosol)
   Genes: ERR2221223.contigs.RAST.CDS.2667

Subsystem: Heme synthesis